Organism: Candidatus Azobacteroides pseudotrichonymphae genomovar. CFP2. Proteins placed by automatic annotation (unreviewed entries).

Sub-pathway: L-isoleucine from 2-oxobutanoate
Step 1 of 4: acetolactate synthase (EC 2.2.1.6). Genes: CFPG_605 (B6YRP6), CFPG_606 (B6YRP7)
  2 pyruvate + H(+) = (2S)-2-acetolactate + CO2 [RHEA:25249]
Step 4 of 4: branched-chain-amino-acid transaminase (EC 2.6.1.42). Genes: CFPG_253 (B6YQP4)
  L-isoleucine + 2-oxoglutarate = (S)-3-methyl-2-oxopentanoate + L-glutamate [RHEA:24801]
  L-valine + 2-oxoglutarate = 3-methyl-2-oxobutanoate + L-glutamate [RHEA:24813]
  L-leucine + 2-oxoglutarate = 4-methyl-2-oxopentanoate + L-glutamate [RHEA:18321]

Not placed at a step:
Other members. Genes: CFPG_336 (B6YQX7)

Pathway: L-isoleucine biosynthesis (amino-acid biosynthesis) in Candidatus Azobacteroides pseudotrichonymphae genomovar. CFP2.
